Stachyose biosynthesis

Organism: Oryza glumaepatula
Source: Plant Reactome R-OGU-1119417; GO: stachyose biosynthetic process (GO:0033532)

Inferred computationally, by protein orthology, from the curated rice pathway; names of forms and residue numbers follow that pathway's proteins.

Part of: Carbohydrate metabolism

Steps in order:

1. Galactinol--sucrose galactosyltransferase
galactinol + Suc => myo-inositol + raffinose
Compartment: cytosol
Catalysed by: OGLUM01G04940, galactinol-sucrose galactosyltransferase activity (EC 2.4.1.82)
Where:
  galactinol = alpha-D-galactosyl-(1->3)-1D-myo-inositol
  Suc = sucrose
Followed by: step 2

2. stachyose synthase
galactinol + raffinose => myo-inositol + stachyose
Compartment: cytosol
Catalysed by: OGLUM07G06730, hydrolase activity, hydrolyzing O-glycosyl compounds (EC 3.2.1)

Participating genes (2): OGLUM01G04940, OGLUM07G06730